GDP-alpha-D-mannose biosynthesis in Pseudoalteromonas espejiana

Class: Nucleotide-sugar biosynthesis. Proteins placed by automatic annotation (unreviewed entries).

Sub-pathway: GDP-alpha-D-mannose from alpha-D-mannose 1-phosphate (GTP route)
Step 1 of 1: mannose-1-phosphate guanylyltransferase (EC 2.7.7.13). Genes: PES01_12510 (A0A510XTQ0)
  alpha-D-mannose 1-phosphate + GTP + H(+) = GDP-alpha-D-mannose + diphosphate [RHEA:15229]
